Glycine and Serine Metabolism in Denitrobacterium detoxificans NPOH1
Subsystem of EMBL GEMs Denitrobacterium detoxificans NPOH1, a genome-scale metabolic model of Denitrobacterium detoxificans NPOH1. It holds 5 reactions and 5 genes.
The model file names no subsystems; reactions are grouped by the subsystem or pathway that their identifiers have in BiGG, VMH, KEGG or MetaCyc, so a group may be only a fragment of its pathway.

1. Phosphoglycerate dehydrogenase (PGCD), EC 1.1.1.95
   3-Phospho-D-glycerate + Nicotinamide adenine dinucleotide -> 3-Phosphohydroxypyruvate + H+ + Nicotinamide adenine dinucleotide - reduced  (cytosol)
   Genes: WP_066661595.1

2. Phosphoserine transaminase (PSERT), EC 2.6.1.52
   3-Phosphohydroxypyruvate + L-Glutamate -> 2-Oxoglutarate + O-Phospho-L-serine  (cytosol)

3. Phosphoserine phosphatase (L-serine) (PSP_L), EC 3.1.3.3
   H2O + O-Phospho-L-serine -> Phosphate + L-Serine  (cytosol)
   Genes: WP_066660593.1 or WP_066664797.1

4. Glycine hydroxymethyltransferase, reversible (GHMT2r), EC 2.1.2.1
   L-Serine + 5,6,7,8-Tetrahydrofolate <-> Glycine + H2O + 5,10-Methylenetetrahydrofolate  (cytosol)
   Genes: WP_066663787.1

5. L-threonine dehydrogenase (THRD), EC 1.1.1.103
   Nicotinamide adenine dinucleotide + L-Threonine -> L-2-Amino-3-oxobutanoate + H+ + Nicotinamide adenine dinucleotide - reduced  (cytosol)
   Genes: WP_066661174.1

Genes: WP_066663787.1, WP_066661595.1, WP_066660593.1, WP_066664797.1, WP_066661174.1